Amino acid metabolism > biosynthesis > aspartate family > aspartate-derived amino acids > methionine > S-methylmethionine cycle > methionine S-methyltransferase
Lolium perenne, MapMan bin assignment (PLAZA 5.0)

Identifier: 4.1.2.2.6.3.2
Parent bin: Amino acid metabolism > biosynthesis > aspartate family > aspartate-derived amino acids > methionine > S-methylmethionine cycle

Genes assigned to this bin (2):
- V3.Lp_chr1_0G124
- V3.Lp_chr5_0G8126
